Dimethylallyl diphosphate biosynthesis in Slackia exigua ATCC 700122

Class: Isoprenoid biosynthesis. Proteins placed by automatic annotation (unreviewed entries).

Sub-pathway: dimethylallyl diphosphate from (2E)-4-hydroxy-3-methylbutenyl diphosphate
Step 1 of 1: 4-hydroxy-3-methylbut-2-enyl diphosphate reductase (EC 1.17.7.4). Genes: ispH (HMPREF0762_00035, D0WE11)
  dimethylallyl diphosphate + 2 oxidized [2Fe-2S]-[ferredoxin] + H2O = (2E)-4-hydroxy-3-methylbut-2-enyl diphosphate + 2 reduced [2Fe-2S]-[ferredoxin] + 2 H(+) [RHEA:24825]
  isopentenyl diphosphate + 2 oxidized [2Fe-2S]-[ferredoxin] + H2O = (2E)-4-hydroxy-3-methylbut-2-enyl diphosphate + 2 reduced [2Fe-2S]-[ferredoxin] + 2 H(+) [RHEA:24488]
